Acetoin degradation in Nesterenkonia sandarakina

Class: Ketone degradation. Proteins placed by automatic annotation (unreviewed entries).

Other members. Genes: AVL63_13215 (A0A0W8ICD9)
